Organism: Brassica oleracea
Source: PlantRegMap

Genes with the motif in their promoter (1070):
LOC106292192, LOC106292213, LOC106292359, LOC106292363, LOC106292377, LOC106292417, LOC106292440, LOC106292492, LOC106292497, LOC106292522, LOC106292535, LOC106292561, LOC106292621, LOC106292646, LOC106292778, LOC106292852, LOC106292931, LOC106292962, LOC106293017, LOC106293028, LOC106293053, LOC106293074, LOC106293118, LOC106293153, LOC106293170,
LOC106293191, LOC106293230, LOC106293244, LOC106293278, LOC106293291, LOC106293311, LOC106293354, LOC106293357, LOC106293599, LOC106293613, LOC106293614, LOC106293689, LOC106293695, LOC106293718, LOC106293795, LOC106293809, LOC106293818, LOC106293820, LOC106293828, LOC106293835, LOC106293849, LOC106293888, LOC106293895, LOC106293928, LOC106293984,
LOC106293993, LOC106294075, LOC106294169, LOC106294192, LOC106294197, LOC106294212, LOC106294280, LOC106294310, LOC106294340, LOC106294437, LOC106294470, LOC106294499, LOC106294553, LOC106294626, LOC106294659, LOC106294684, LOC106294714, LOC106294903, LOC106295053, LOC106295089, LOC106295183, LOC106295263, LOC106295313, LOC106295316, LOC106295501,
LOC106295512, LOC106295687, LOC106295690, LOC106295739, LOC106295750, LOC106295788, LOC106295891, LOC106295968, LOC106296004, LOC106296199, LOC106296212, LOC106296220, LOC106296274, LOC106296301, LOC106296312, LOC106296341, LOC106296366, LOC106296380, LOC106296413, LOC106296546, LOC106296603, LOC106296637, LOC106296734, LOC106296825, LOC106296885,
LOC106296910, LOC106296918, LOC106296941, LOC106297005, LOC106297025, LOC106297057, LOC106297191, LOC106297241, LOC106297246, LOC106297250, LOC106297260, LOC106297276, LOC106297286, LOC106297288, LOC106297430, LOC106297539, LOC106297582, LOC106297684, LOC106297700, LOC106297749, LOC106297957, LOC106297967, LOC106298009, LOC106298110, LOC106298127,
LOC106298157, LOC106298174, LOC106298252, LOC106298278, LOC106298288, LOC106298359, LOC106298386, LOC106298455, LOC106298482, LOC106298650, LOC106298721, LOC106298726, LOC106298794, LOC106298801, LOC106298908, LOC106298914, LOC106298975, LOC106298983, LOC106298989, LOC106298997, LOC106299000, LOC106299121, LOC106299185, LOC106299220, LOC106299318,
LOC106299332, LOC106299384, LOC106299398, LOC106299404, LOC106299407, LOC106299442, LOC106299558, LOC106299572, LOC106299591, LOC106299606, LOC106299616, LOC106299624, LOC106299671, LOC106299677, LOC106299701, LOC106299709, LOC106299728, LOC106299852, LOC106299856, LOC106299858, LOC106299880, LOC106299932, LOC106299963, LOC106300024, LOC106300101,
LOC106300255, LOC106300385, LOC106300398, LOC106300409, LOC106300439, LOC106300447, LOC106300582, LOC106300626, LOC106300665, LOC106300701, LOC106300734, LOC106300753, LOC106300776, LOC106300809, LOC106300816, LOC106300885, LOC106300938, LOC106300943, LOC106301014, LOC106301017, LOC106301337, LOC106301413, LOC106301437, LOC106301497, LOC106301512,
LOC106301547, LOC106301569, LOC106301573, LOC106301601, LOC106301607, LOC106301685, LOC106301686, LOC106301718, LOC106301750, LOC106301782, LOC106301823, LOC106301897, LOC106301973, LOC106302208, LOC106302225, LOC106302264, LOC106302299, LOC106302440, LOC106302504, LOC106302596, LOC106302613, LOC106302636, LOC106302660, LOC106302699, LOC106302710,
LOC106302816, LOC106302977, LOC106303038, LOC106303042, LOC106303131, LOC106303173, LOC106303261, LOC106303280, LOC106303333, LOC106303365, LOC106303369, LOC106303401, LOC106303437, LOC106303520, LOC106303540, LOC106303622, LOC106303633, LOC106303711, LOC106303762, LOC106303767, LOC106303835, LOC106303859, LOC106303860, LOC106303864, LOC106303975,
LOC106304050, LOC106304059, LOC106304246, LOC106304281, LOC106304282, LOC106304328, LOC106304342, LOC106304353, LOC106304439, LOC106304464, LOC106304489, LOC106304504, LOC106304507, LOC106304548, LOC106304586, LOC106304613, LOC106304625, LOC106304632, LOC106304655, LOC106304664, LOC106304676, LOC106304720, LOC106304769, LOC106304770, LOC106304788,
LOC106304790, LOC106304909, LOC106304910, LOC106304928, LOC106304974, LOC106304998, LOC106305010, LOC106305035, LOC106305046, LOC106305129, LOC106305156, LOC106305180, LOC106305289, LOC106305339, LOC106305386, LOC106305393, LOC106305440, LOC106305445, LOC106305480, LOC106305519, LOC106305537, LOC106305585, LOC106305587, LOC106305648, LOC106305689,
LOC106305691, LOC106305848, LOC106305909, LOC106306080, LOC106306090, LOC106306107, LOC106306112, LOC106306237, LOC106306241, LOC106306257, LOC106306319, LOC106306378, LOC106306403, LOC106306533, LOC106306556, LOC106306590, LOC106306709, LOC106306719, LOC106306741, LOC106306784, LOC106306961, LOC106307179, LOC106307180, LOC106307189, LOC106307397,
LOC106307445, LOC106307452, LOC106307466, LOC106307480, LOC106307500, LOC106307501, LOC106307532, LOC106307817, LOC106307902, LOC106308060, LOC106308089, LOC106308121, LOC106308165, LOC106308183, LOC106308213, LOC106308311, LOC106308380, LOC106308470, LOC106308526, LOC106308635, LOC106308637, LOC106308761, LOC106308788, LOC106308806, LOC106308816,
LOC106308849, LOC106308866, LOC106308914, LOC106309058, LOC106309079, LOC106309091, LOC106309166, LOC106309168, LOC106309198, LOC106309230, LOC106309232, LOC106309471, LOC106309472, LOC106309478, LOC106309561, LOC106309573, LOC106309600, LOC106309629, LOC106309649, LOC106309686, LOC106309737, LOC106309839, LOC106309861, LOC106309925, LOC106310054,
LOC106310075, LOC106310112, LOC106310130, LOC106310175, LOC106310230, LOC106310252, LOC106310280, LOC106310281, LOC106310340, LOC106310389, LOC106310405, LOC106310417, LOC106310451, LOC106310482, LOC106310488, LOC106310492, LOC106310497, LOC106310520, LOC106310640, LOC106310646, LOC106310688, LOC106310760, LOC106310762, LOC106310861, LOC106310915,
LOC106310920, LOC106310948, LOC106310978, LOC106311025, LOC106311067, LOC106311080, LOC106311094, LOC106311099, LOC106311108, LOC106311159, LOC106311187, LOC106311224, LOC106311232, LOC106311258, LOC106311275, LOC106311299, LOC106311311, LOC106311397, LOC106311442, LOC106311474, LOC106311557, LOC106311740, LOC106311750, LOC106311773, LOC106311778,
LOC106311783, LOC106311870, LOC106311886, LOC106312120, LOC106312260, LOC106312266, LOC106312580, LOC106312698, LOC106312773, LOC106312806, LOC106312848, LOC106312996, LOC106312997, LOC106313082, LOC106313172, LOC106313232, LOC106313282, LOC106313309, LOC106313311, LOC106313323, LOC106313360, LOC106313389, LOC106313451, LOC106313545, LOC106313558,
LOC106313668, LOC106313695, LOC106313696, LOC106313843, LOC106313845, LOC106313909, LOC106313917, LOC106313997, LOC106314041, LOC106314042, LOC106314056, LOC106314146, LOC106314171, LOC106314175, LOC106314217, LOC106314221, LOC106314236, LOC106314293, LOC106314313, LOC106314343, LOC106314375, LOC106314393, LOC106314424, LOC106314599, LOC106314607,
LOC106314623, LOC106314680, LOC106314721, LOC106314728, LOC106314734, LOC106314913, LOC106315056, LOC106315138, LOC106315146, LOC106315198, LOC106315210, LOC106315403, LOC106315442, LOC106315444, LOC106315447, LOC106315451, LOC106315513, LOC106315545, LOC106315616, LOC106315631, LOC106315672, LOC106315689, LOC106315710, LOC106315750, LOC106315793,
LOC106315815, LOC106315923, LOC106315971, LOC106316107, LOC106316114, LOC106316174, LOC106316191, LOC106316284, LOC106316298, LOC106316318, LOC106316365, LOC106316417, LOC106316431, LOC106316440, LOC106316556, LOC106316557, LOC106316563, LOC106316579, LOC106316628, LOC106316634, LOC106316680, LOC106316695, LOC106316760, LOC106316898, LOC106316935,
LOC106316956, LOC106317068, LOC106317082, LOC106317105, LOC106317128, LOC106317130, LOC106317229, LOC106317247, LOC106317265, LOC106317273, LOC106317279, LOC106317318, LOC106317401, LOC106317407, LOC106317408, LOC106317477, LOC106317523, LOC106317559, LOC106317573, LOC106317592, LOC106317634, LOC106317648, LOC106317655, LOC106317657, LOC106317677,
LOC106317737, LOC106317752, LOC106317846, LOC106317860, LOC106317892, LOC106317928, LOC106317952, LOC106317987, LOC106318132, LOC106318242, LOC106318286, LOC106318435, LOC106318444, LOC106318569, LOC106318601, LOC106318904, LOC106318906, LOC106318960, LOC106319134, LOC106319187, LOC106319293, LOC106319296, LOC106319298, LOC106319306, LOC106319325,
LOC106319343, LOC106319406, LOC106319450, LOC106319455, LOC106319519, LOC106319592, LOC106319601, LOC106319610, LOC106319676, LOC106319747, LOC106319981, LOC106320020, LOC106320090, LOC106320105, LOC106320158, LOC106320267, LOC106320315, LOC106320393, LOC106320526, LOC106320541, LOC106320683, LOC106320689, LOC106320720, LOC106320741, LOC106320790,
LOC106320838, LOC106320914, LOC106320996, LOC106321010, LOC106321084, LOC106321143, LOC106321166, LOC106321194, LOC106321244, LOC106321338, LOC106321381, LOC106321561, LOC106321659, LOC106321701, LOC106321767, LOC106321979, LOC106322094, LOC106322301, LOC106322442, LOC106322537, LOC106322559, LOC106322571, LOC106322596, LOC106322605, LOC106322666,
LOC106322745, LOC106322747, LOC106322772, LOC106322788, LOC106322855, LOC106322931, LOC106322978, LOC106323118, LOC106323141, LOC106323182, LOC106323212, LOC106323248, LOC106323376, LOC106323393, LOC106323416, LOC106323417, LOC106323447, LOC106323493, LOC106323509, LOC106323677, LOC106323834, LOC106323878, LOC106323886, LOC106323896, LOC106323979,
LOC106324094, LOC106324118, LOC106324140, LOC106324202, LOC106324214, LOC106324257, LOC106324319, LOC106324345, LOC106324354, LOC106324362, LOC106324466, LOC106324512, LOC106324521, LOC106324681, LOC106324799, LOC106324862, LOC106324866, LOC106324894, LOC106324895, LOC106324996, LOC106325008, LOC106325027, LOC106325160, LOC106325201, LOC106325202,
LOC106325267, LOC106325290, LOC106325295, LOC106325402, LOC106325422, LOC106325446, LOC106325464, LOC106325466, LOC106325500, LOC106325536, LOC106325549, LOC106325605, LOC106325626, LOC106325643, LOC106325663, LOC106325664, LOC106325694, LOC106325739, LOC106325752, LOC106325815, LOC106325818, LOC106325824, LOC106325826, LOC106325830, LOC106325957,
LOC106325979, LOC106325986, LOC106325988, LOC106326022, LOC106326098, LOC106326102, LOC106326144, LOC106326278, LOC106326318, LOC106326363, LOC106326465, LOC106326474, LOC106326475, LOC106326478, LOC106326502, LOC106326504, LOC106326513, LOC106326522, LOC106326548, LOC106326558, LOC106326604, LOC106326650, LOC106326658, LOC106326666, LOC106326683,
LOC106326712, LOC106326748, LOC106326820, LOC106326846, LOC106326852, LOC106326994, LOC106327232, LOC106327386, LOC106327646, LOC106327648, LOC106327695, LOC106327751, LOC106327907, LOC106327917, LOC106327975, LOC106328156, LOC106328279, LOC106328433, LOC106328577, LOC106328600, LOC106328625, LOC106328876, LOC106328950, LOC106328955, LOC106329093,
LOC106329205, LOC106329231, LOC106329372, LOC106329411, LOC106329432, LOC106329486, LOC106329529, LOC106329547, LOC106329609, LOC106329618, LOC106329626, LOC106329633, LOC106329657, LOC106329717, LOC106329733, LOC106329735, LOC106329737, LOC106329758, LOC106329821, LOC106329841, LOC106329997, LOC106330151, LOC106330183, LOC106330207, LOC106330323,
LOC106330336, LOC106330352, LOC106330449, LOC106330535, LOC106330637, LOC106330644, LOC106330664, LOC106330675, LOC106330690, LOC106330751, LOC106330766, LOC106330777, LOC106330786, LOC106330798, LOC106330822, LOC106330872, LOC106331062, LOC106331147, LOC106331197, LOC106331205, LOC106331290, LOC106331376, LOC106331550, LOC106331605, LOC106331622,
LOC106331623, LOC106331672, LOC106331722, LOC106331857, LOC106331861, LOC106331890, LOC106331928, LOC106331965, LOC106332047, LOC106332114, LOC106332210, LOC106332301, LOC106332318, LOC106332350, LOC106332360, LOC106332377, LOC106332553, LOC106332710, LOC106332719, LOC106332720, LOC106332823, LOC106332849, LOC106332869, LOC106332880, LOC106332897,
LOC106332970, LOC106332985, LOC106333001, LOC106333011, LOC106333024, LOC106333032, LOC106333061, LOC106333066, LOC106333146, LOC106333149, LOC106333150, LOC106333152, LOC106333158, LOC106333169, LOC106333192, LOC106333193, LOC106333248, LOC106333272, LOC106333275, LOC106333299, LOC106333301, LOC106333317, LOC106333443, LOC106333470, LOC106333474,
LOC106333489, LOC106333514, LOC106333529, LOC106333590, LOC106333593, LOC106333594, LOC106333599, LOC106333600, LOC106333628, LOC106333673, LOC106333729, LOC106333765, LOC106333809, LOC106333851, LOC106333911, LOC106333932, LOC106333993, LOC106334004, LOC106334010, LOC106334043, LOC106334065, LOC106334066, LOC106334073, LOC106334162, LOC106334180,
LOC106334193, LOC106334197, LOC106334215, LOC106334262, LOC106334276, LOC106334337, LOC106334349, LOC106334360, LOC106334363, LOC106334652, LOC106334655, LOC106334657, LOC106334680, LOC106334743, LOC106334867, LOC106334970, LOC106335147, LOC106335165, LOC106335220, LOC106335305, LOC106335331, LOC106335344, LOC106335601, LOC106335730, LOC106335794,
LOC106335914, LOC106335984, LOC106336052, LOC106336098, LOC106336199, LOC106336250, LOC106336269, LOC106336335, LOC106336353, LOC106336434, LOC106336461, LOC106336608, LOC106336707, LOC106336784, LOC106336792, LOC106337046, LOC106337078, LOC106337095, LOC106337122, LOC106337195, LOC106337209, LOC106337239, LOC106337268, LOC106337445, LOC106337462,
LOC106337468, LOC106337495, LOC106337554, LOC106337570, LOC106337572, LOC106337573, LOC106337623, LOC106337635, LOC106337695, LOC106337706, LOC106337715, LOC106337748, LOC106337750, LOC106337767, LOC106337790, LOC106337792, LOC106337816, LOC106337881, LOC106337890, LOC106337896, LOC106337909, LOC106337923, LOC106337938, LOC106337963, LOC106338004,
LOC106338213, LOC106338285, LOC106338349, LOC106338433, LOC106338514, LOC106338547, LOC106338553, LOC106338560, LOC106338561, LOC106338604, LOC106338838, LOC106338882, LOC106338955, LOC106339016, LOC106339018, LOC106339045, LOC106339087, LOC106339192, LOC106339312, LOC106339333, LOC106339397, LOC106339622, LOC106339653, LOC106339772, LOC106339782,
LOC106339813, LOC106339869, LOC106339988, LOC106340183, LOC106340269, LOC106340279, LOC106340297, LOC106340453, LOC106340480, LOC106340509, LOC106340511, LOC106340549, LOC106340595, LOC106340600, LOC106340603, LOC106340608, LOC106340644, LOC106340684, LOC106340692, LOC106340714, LOC106340720, LOC106340751, LOC106340759, LOC106340785, LOC106340810,
LOC106340817, LOC106340866, LOC106340869, LOC106340910, LOC106340919, LOC106340963, LOC106340964, LOC106341069, LOC106341071, LOC106341114, LOC106341144, LOC106341147, LOC106341237, LOC106341273, LOC106341325, LOC106341408, LOC106341505, LOC106341564, LOC106341599, LOC106341866, LOC106342018, LOC106342067, LOC106342168, LOC106342218, LOC106342543,
LOC106342689, LOC106342759, LOC106342770, LOC106342781, LOC106342795, LOC106342874, LOC106343073, LOC106343396, LOC106343412, LOC106343432, LOC106343496, LOC106343535, LOC106343638, LOC106343762, LOC106343776, LOC106343784, LOC106343892, LOC106344021, LOC106344045, LOC106344070, LOC106344071, LOC106344119, LOC106344174, LOC106344179, LOC106344186,
LOC106344214, LOC106344269, LOC106344305, LOC106344339, LOC106344373, LOC106344386, LOC106344449, LOC106344847, LOC106344859, LOC106344865, LOC106345021, LOC106345033, TRNAA-AGC, TRNAA-UGC, TRNAE-UUC, TRNAG-CCC, TRNAG-GCC, TRNAI-AAU, TRNAV-CAC, TRNAY-GUA

Regulon: LOC106319583 targets
